Organism: Vicingus serpentipes. Proteins placed by automatic annotation (unreviewed entries).

Sub-pathway: 3-deoxy-D-manno-octulosonate from D-ribulose 5-phosphate
Step 2 of 3: 3-deoxy-8-phosphooctulonate synthase (EC 2.5.1.55). Genes: FRY74_06510 (A0A5C6RS43)
  D-arabinose 5-phosphate + phosphoenolpyruvate + H2O = 3-deoxy-alpha-D-manno-2-octulosonate-8-phosphate + phosphate [RHEA:14053]

Pathway: 3-deoxy-D-manno-octulosonate biosynthesis (carbohydrate biosynthesis) in Vicingus serpentipes.
